Cholesterol metabolism in Otolemur garnettii

Class: Steroid metabolism. Proteins placed by automatic annotation (unreviewed entries).

Member: cholesterol monooxygenase (side-chain-cleaving) (EC 1.14.15.6). Genes: CYP11A1 (H0WMH1)
  2 reduced [adrenodoxin] + cholesterol + O2 + 2 H(+) = (22R)-hydroxycholesterol + 2 oxidized [adrenodoxin] + H2O [RHEA:34335]
  (22R)-hydroxycholesterol + 2 reduced [adrenodoxin] + O2 + 2 H(+) = (20R,22R)-20,22-dihydroxycholesterol + 2 oxidized [adrenodoxin] + H2O [RHEA:34339]
  (20R,22R)-20,22-dihydroxycholesterol + 2 reduced [adrenodoxin] + O2 + 2 H(+) = 4-methylpentanal + pregnenolone + 2 oxidized [adrenodoxin] + 2 H2O [RHEA:34343]
  6 reduced [adrenodoxin] + cholesterol + 3 O2 + 6 H(+) = 4-methylpentanal + pregnenolone + 6 oxidized [adrenodoxin] + 4 H2O [RHEA:35739]
Member: adrenodoxin-NADP(+) reductase (EC 1.18.1.6); ferredoxin--NAD(P)(+) reductase (naphthalene dioxygenase ferredoxin-specific) (EC 1.18.1.7); ferredoxin--NADP(+) reductase (EC 1.18.1.2). Genes: FDXR (H0XGA9)
  2 reduced [adrenodoxin] + NADP(+) + H(+) = 2 oxidized [adrenodoxin] + NADPH [RHEA:42312]
  2 reduced [2Fe-2S]-[ferredoxin] + NADP(+) + H(+) = 2 oxidized [2Fe-2S]-[ferredoxin] + NADPH [RHEA:20125]
Member: galactosylceramidase (EC 3.2.1.46); glucosylceramidase (EC 3.2.1.45). Genes: GBA1 (H0XZ17)
  beta-D-glucosyl-N-(9Z-octadecenoyl)-sphing-4E-enine + cholesterol = N-(9Z-octadecenoyl)-sphing-4-enine + cholesteryl 3-beta-D-glucoside [RHEA:58324]
  1-(beta-D-galactosyl)-N-dodecanoylsphing-4-enine + cholesterol = cholesteryl 3-beta-D-galactoside + N-dodecanoylsphing-4-enine [RHEA:70255]
  a beta-D-galactosyl-(1<->1')-N-acylsphing-4-enine + H2O = D-galactose + an N-acylsphing-4-enine [RHEA:14297]
  a beta-D-glucosyl-(1<->1')-N-acylsphing-4-enine + cholesterol = cholesteryl 3-beta-D-glucoside + an N-acylsphing-4-enine [RHEA:58264]
  a beta-D-galactosyl-(1<->1')-N-acylsphing-4-enine + cholesterol = cholesteryl 3-beta-D-galactoside + an N-acylsphing-4-enine [RHEA:70235]
  a beta-D-glucosyl-(1<->1')-N-acylsphing-4-enine + H2O = an N-acylsphing-4-enine + D-glucose [RHEA:13269]
  cholesteryl 3-beta-D-glucoside + H2O = cholesterol + D-glucose [RHEA:11956]
  beta-D-glucosyl-(1<->1)-N-octadecanoylsphing-4-enine + cholesterol = cholesteryl 3-beta-D-glucoside + N-octadecanoylsphing-4-enine [RHEA:70311]
  beta-D-xylosyl-(1<->1')-N-(9Z-octadecenoyl)-sphing-4-enine + cholesterol = cholesteryl 3-beta-D-xyloside + N-(9Z-octadecenoyl)-sphing-4-enine [RHEA:70251]
  a beta-D-xylosyl-(1<->1')-N-acylsphing-4-enine + cholesterol = cholesteryl 3-beta-D-xyloside + an N-acylsphing-4-enine [RHEA:70239]
  beta-D-glucosyl-N-dodecanoylsphing-4-enine + cholesterol = N-dodecanoylsphing-4-enine + cholesteryl 3-beta-D-glucoside [RHEA:70307]
  beta-D-glucosyl-N-octanoylsphing-4E-enine + cholesterol = N-octanoylsphing-4-enine + cholesteryl 3-beta-D-glucoside [RHEA:70303]
  beta-D-glucosyl-(1<->1')-N-(15Z-tetracosenoyl)-sphing-4-enine + cholesterol = N-(15Z-tetracosenoyl)-sphing-4-enine + cholesteryl 3-beta-D-glucoside [RHEA:70315]
Member: glucosylceramidase (EC 3.2.1.45); galactosylceramidase (EC 3.2.1.46). Genes: GBA1 (H0XMQ0)
  a beta-D-galactosyl-(1<->1')-N-acylsphing-4-enine + cholesterol = cholesteryl 3-beta-D-galactoside + an N-acylsphing-4-enine [RHEA:70235]
  1-(beta-D-galactosyl)-N-dodecanoylsphing-4-enine + cholesterol = cholesteryl 3-beta-D-galactoside + N-dodecanoylsphing-4-enine [RHEA:70255]
  beta-D-glucosyl-N-(9Z-octadecenoyl)-sphing-4E-enine + cholesterol = N-(9Z-octadecenoyl)-sphing-4-enine + cholesteryl 3-beta-D-glucoside [RHEA:58324]
  a beta-D-glucosyl-(1<->1')-N-acylsphing-4-enine + H2O = an N-acylsphing-4-enine + D-glucose [RHEA:13269]
  a beta-D-galactosyl-(1<->1')-N-acylsphing-4-enine + H2O = D-galactose + an N-acylsphing-4-enine [RHEA:14297]
  cholesteryl 3-beta-D-glucoside + H2O = cholesterol + D-glucose [RHEA:11956]
  a beta-D-glucosyl-(1<->1')-N-acylsphing-4-enine + cholesterol = cholesteryl 3-beta-D-glucoside + an N-acylsphing-4-enine [RHEA:58264]
  a beta-D-xylosyl-(1<->1')-N-acylsphing-4-enine + cholesterol = cholesteryl 3-beta-D-xyloside + an N-acylsphing-4-enine [RHEA:70239]
  beta-D-xylosyl-(1<->1')-N-(9Z-octadecenoyl)-sphing-4-enine + cholesterol = cholesteryl 3-beta-D-xyloside + N-(9Z-octadecenoyl)-sphing-4-enine [RHEA:70251]
  beta-D-glucosyl-(1<->1)-N-octadecanoylsphing-4-enine + cholesterol = cholesteryl 3-beta-D-glucoside + N-octadecanoylsphing-4-enine [RHEA:70311]
  beta-D-glucosyl-N-octanoylsphing-4E-enine + cholesterol = N-octanoylsphing-4-enine + cholesteryl 3-beta-D-glucoside [RHEA:70303]
  beta-D-glucosyl-(1<->1')-N-(15Z-tetracosenoyl)-sphing-4-enine + cholesterol = N-(15Z-tetracosenoyl)-sphing-4-enine + cholesteryl 3-beta-D-glucoside [RHEA:70315]
  beta-D-glucosyl-N-dodecanoylsphing-4-enine + cholesterol = N-dodecanoylsphing-4-enine + cholesteryl 3-beta-D-glucoside [RHEA:70307]
Other members. Genes: ENSOGAG00000015158.2 (H0XCP2)
